Photosystem I in Actinobaculum 313

Genome GCF_003073475.1 (Actinomycetota); 1 of 17 orthologous groups present.

- Ycf3, Photosystem I assembly protein Ycf3, contains TPR repeats (COG5713): DDD63_RS11090 (WP_125482527.1, 250 aa)
Not found in this genome: PsaA (COG5701), PsaB (COG5702), PsaC (COG5703), PsaD (COG5704), PsaE (COG5705), PsaF (COG5706), PsaI (COG5707), PsaJ (COG5708), PsaK (COG5709), PsaL (COG5710), PsaM (COG5711), Ycf4 (COG5712), Ycf37 (COG5714), Ycf33 (COG5715), LHCA5 (COG5743), PsaX (COG5745)
